# Nicotinate and nicotinamide metabolism - Mauremys reevesii (Reeves's turtle)
KEGG pathway mrv00760
Organism: Mauremys reevesii (Reeves's turtle) (Eukaryotes > Animals > Reptiles > Testudines)
Genes are placed on KEGG's reference pathway by orthology. The organism may not use every step.
Class: Metabolism > Metabolism of cofactors and vitamins

[NAD biosynthesis, aspartate => quinolinate => NAD (module M00115, partly present)]
1. L-Aspartate => Iminoaspartate. L-Aspartate + NAD+ <=> Iminoaspartate + NADH + H+ (R07410, EC 1.4.1.21). Catalysed by aspartate dehydrogenase: ASPDH (120388148). Alternatively: L-Aspartate + NADP+ <=> Iminoaspartate + NADPH + H+ (R07407, EC 1.4.1.21). Catalysed by aspartate dehydrogenase: ASPDH.
2. Iminoaspartate => Quinolinate. Reaction R04292. No gene is listed for this step.
3. Quinolinate => Nicotinate D-ribonucleotide. Nicotinate D-ribonucleotide + Diphosphate + CO2 <=> Quinolinate + 5-Phospho-alpha-D-ribose 1-diphosphate (R03348, EC 2.4.2.19). Catalysed by nicotinate-nucleotide pyrophosphorylase (carboxylating): QPRT (120403317).
4. Nicotinate D-ribonucleotide <=> Deamino-NAD+. ATP + Nicotinate D-ribonucleotide <=> Diphosphate + Deamino-NAD+ (R03005, EC 2.7.7.1, 2.7.7.18). Catalysed by nicotinamide mononucleotide adenylyltransferase: NMNAT2 (120371149), NMNAT3 (120371341), NMNAT1 (120387899), 120394261.
5. Deamino-NAD+ => NAD+. ATP + Deamino-NAD+ + L-Glutamine + H2O <=> AMP + Diphosphate + NAD+ + L-Glutamate (R00257, EC 6.3.5.1). Catalysed by NAD+ synthase (glutamine-hydrolysing): NADSYN1 (120405402).

[Further reactions]
- Nicotinate D-ribonucleotide <=> Nicotinate. Nicotinate D-ribonucleotide + Diphosphate + ADP + Orthophosphate <=> Nicotinate + 5-Phospho-alpha-D-ribose 1-diphosphate + ATP + H2O + H+ (R01724, EC 6.3.4.21). Catalysed by nicotinate phosphoribosyltransferase: 120399541.
- Nicotinate D-ribonucleotide => Nicotinate D-ribonucleoside. Nicotinate D-ribonucleotide + H2O <=> Nicotinate D-ribonucleoside + Orthophosphate (R03346, EC 3.1.3.5). Catalysed by 5'-nucleotidase: NT5C2 (120369549), NT5M (120373860), NT5C (120383379), NT5C1A (120389151), LOC120399064 (120399064), LOC120400685 (120400685), LOC120405363 (120405363), LOC120408137 (120408137); 5'-nucleotidase: NT5E (120402136).
- Nicotinate D-ribonucleoside <=> Nicotinate. Nicotinate D-ribonucleoside + Orthophosphate <=> Nicotinate + alpha-D-Ribose 1-phosphate + H+ (R02295, EC 2.4.2.1). Catalysed by purine-nucleoside phosphorylase: PNP (120381318).
- Nicotinate D-ribonucleoside => Nicotinate D-ribonucleotide. Nicotinate D-ribonucleotide + ADP <=> Nicotinate D-ribonucleoside + ATP (R03347, EC 2.7.1.173). Catalysed by nicotinamide/nicotinate riboside kinase: 120374017, NMRK2 (120391709), NMRK1 (120407908).
- Deamino-NAD+ => Nicotinate D-ribonucleotide. Deamino-NAD+ + H2O <=> AMP + Nicotinate D-ribonucleotide (R03004, EC 3.6.1.22, 3.6.1.9). Catalysed by ectonucleotide pyrophosphatase/phosphodiesterase family member 1/3: ENPP3 (120401704), ENPP1 (120401731); NAD+ diphosphatase: NUDT12 (120408424), NUDT13 (120409063).
- NAD+ => Nicotinamide. NAD+ + H2O <=> Nicotinamide + ADP-ribose (R00102, EC 3.2.2.6). Catalysed by ADP-ribosyl cyclase 1: 120405963; ADP-ribosyl cyclase 2: 120405962; NAD(+) hydrolase SARM1: SARM1 (120387394).
- Nicotinamide => 1-Methylnicotinamide. S-Adenosyl-L-methionine + Nicotinamide + H+ <=> S-Adenosyl-L-homocysteine + 1-Methylnicotinamide (R01269, EC 2.1.1.1). Catalysed by nicotinamide N-methyltransferase: 120375563, 120375564, 120375565, 120375803, 120375870.
- 1-Methylnicotinamide => N1-Methyl-4-pyridone-5-carboxamide. 1-Methylnicotinamide + Oxygen + H2O <=> N1-Methyl-4-pyridone-5-carboxamide + Hydrogen peroxide + H+ (R04085, EC 1.2.3.1). Catalysed by aldehyde oxidase: LOC120374990 (120374990), LOC120375097 (120375097).
- 1-Methylnicotinamide => N1-Methyl-2-pyridone-5-carboxamide. 1-Methylnicotinamide + Oxygen + H2O <=> N1-Methyl-2-pyridone-5-carboxamide + Hydrogen peroxide + H+ (R08408, EC 1.2.3.1). Catalysed by aldehyde oxidase: LOC120374990, LOC120375097.
- NAD+ => Nicotinamide D-ribonucleotide. NAD+ + H2O <=> AMP + Nicotinamide D-ribonucleotide (R00103, EC 3.6.1.22, 3.6.1.9). Catalysed by ectonucleotide pyrophosphatase/phosphodiesterase family member 1/3: ENPP3, ENPP1; NAD+ diphosphatase: NUDT12, NUDT13.
- Nicotinamide D-ribonucleotide <=> NAD+. ATP + Nicotinamide D-ribonucleotide <=> Diphosphate + NAD+ (R00137, EC 2.7.7.1, 2.7.7.18). Catalysed by nicotinamide mononucleotide adenylyltransferase: NMNAT2, NMNAT3, NMNAT1, 120394261.
- NAD+ => NADP+. ATP + NAD+ <=> ADP + NADP+ (R00104, EC 2.7.1.23). Catalysed by NAD+ kinase: NADK (120387862), NADK2 (120407560).
- NADP+ => Nicotinamide. NADP+ + Nicotinate <=> Nicotinamide + Nicotinic acid adenine dinucleotide phosphate (R00119, EC 2.4.99.20). Catalysed by ADP-ribosyl cyclase 1: 120405963; ADP-ribosyl cyclase 2: 120405962.
- NAD+ => Nicotinamide. NAD+ + Histone N6-acetyl-L-lysine + H2O <=> Nicotinamide + Histone-L-lysine + O-Acetyl-ADP-ribose + H+ (R10633, EC 2.3.1.286). Catalysed by NAD-dependent protein deacetylase sirtuin 1: SIRT1 (120409238); NAD-dependent protein deacetylase sirtuin 2: SIRT2 (120388878); NAD-dependent protein deacetylase sirtuin 3: SIRT3 (120404419); NAD-dependent protein deacetylase/lipoamidase sirtuin 4: SIRT4 (120385900); NAD-dependent protein deacetylase sirtuin 5: SIRT5 (120397406); NAD-dependent protein deacetylase sirtuin 6: SIRT6 (120391822).
- NAD+ => Nicotinamide. NAD+ + Protein N6-acetyl-L-lysine + H2O <=> Nicotinamide + Protein lysine + O-Acetyl-ADP-ribose + H+ (R10634, EC 2.3.1.286). Catalysed by NAD-dependent protein deacetylase sirtuin 1: SIRT1; NAD-dependent protein deacetylase sirtuin 2: SIRT2; NAD-dependent protein deacetylase sirtuin 3: SIRT3; NAD-dependent protein deacetylase/lipoamidase sirtuin 4: SIRT4; NAD-dependent protein deacetylase sirtuin 5: SIRT5; NAD-dependent protein deacetylase sirtuin 6: SIRT6.
- NAD+ <=> NADP+. NADPH + NAD+ + H+ <=> NADP+ + NADH + H+ (R13176, EC 7.1.1.1). Catalysed by proton-translocating NAD(P)+ transhydrogenase: LOC120373969 (120373969), NNT (120408198).
- Nicotinamide D-ribonucleotide <=> Nicotinamide. Nicotinamide D-ribonucleotide + Diphosphate <=> Nicotinamide + 5-Phospho-alpha-D-ribose 1-diphosphate (R01271, EC 2.4.2.12). Catalysed by nicotinamide phosphoribosyltransferase: NAMPT (120392308).
- Nicotinamide D-ribonucleotide => Nicotinamide-beta-riboside. Nicotinamide D-ribonucleotide + H2O <=> Nicotinamide-beta-riboside + Orthophosphate (R02323, EC 3.1.3.5). Catalysed by 5'-nucleotidase: NT5C2, NT5M, NT5C, NT5C1A, LOC120399064, LOC120400685, LOC120405363, LOC120408137; 5'-nucleotidase: NT5E.
- Nicotinamide-beta-riboside <=> Nicotinamide. Nicotinamide-beta-riboside + Orthophosphate <=> Nicotinamide + alpha-D-Ribose 1-phosphate (R02294, EC 2.4.2.1). Catalysed by purine-nucleoside phosphorylase: PNP.
- Nicotinamide-beta-riboside => Nicotinamide D-ribonucleotide. ATP + Nicotinamide-beta-riboside <=> ADP + Nicotinamide D-ribonucleotide (R02324, EC 2.7.1.22). Catalysed by nicotinamide/nicotinate riboside kinase: 120374017, NMRK2, NMRK1.

[Modules complete in this genome]
- NAD biosynthesis, tryptophan => quinolinate => NAD (M00912)
